BHLHE41: predicted functional interactions
Reactome functional interaction network. Organism: Homo sapiens.

- BHLHE41 has a predicted functional interaction (classifier score) with BHLHE40 (0.98), CEBPA (0.91), CEBPB (0.91), CIC (0.91), CLOCK (0.93), CRY1 (0.91), CRY2 (0.91), CSNK1E (0.94), GSK3B (0.91), HOXD4 (0.89), INSM2 (0.89), MYOD1 (0.93), NR2C1 (0.90), PAX4 (0.89), PER2 (0.91), SOX3 (0.89), ZSCAN26 (0.90).